A KEGG organism pathway
Organism: Brumicola nitratireducens (Prokaryotes > Bacteria > other Gammaproteobacteria > Brumicola)
The steps and any description are KEGG's general ones. This genome's genes are matched to them by orthology.

Genes:
  GNIT_3616: phytanoyl-CoA dioxygenase [K00477; EC 1.14.11.18]
  fadD (GNIT_0688): long-chain-fatty-acid--CoA ligase [K01897; EC 6.2.1.3]
  GNIT_1293: AMP-dependent synthetase and ligase [K01897; EC 6.2.1.3]
  GNIT_1544: AMP-binding protein [K01897; EC 6.2.1.3]
  fadD (GNIT_2222): long-chain acyl-CoA synthetase [K01897; EC 6.2.1.3]
  GNIT_3402: AMP-binding enzyme, putative [K01897; EC 6.2.1.3]
  GNIT_3149: NUDIX hydrolase [K03426; EC 3.6.1.22]
  icd (GNIT_2134): isocitrate dehydrogenase [K00031; EC 1.1.1.42]
  GNIT_1695: pyruvate carboxyltransferase [K01640; EC 4.1.3.4]
  GNIT_3182: hydroxymethylglutaryl-CoA lyase [K01640; EC 4.1.3.4]
  GNIT_0605: putative catalase [K03781; EC 1.11.1.6]
  sodA (GNIT_2270): superoxide dismutase [K04564; EC 1.15.1.1]
  GNIT_0186: AMP-dependent synthetase and ligase

The pathway described above: Peroxisome - Brumicola nitratireducens
KEGG pathway gni04146
Class: Cellular Processes > Transport and catabolism
